RNA processing > pre-mRNA splicing > U12-type-intron-specific minor spliceosome > U11/U12 small nuclear ribonucleoprotein particle (snRNP) > RNA chaperone (U11/U12-31K)
Saccharum spontaneum, MapMan bin assignment (PLAZA 5.0)

Identifier: 16.2.4.2.3
Parent bin: RNA processing > pre-mRNA splicing > U12-type-intron-specific minor spliceosome > U11/U12 small nuclear ribonucleoprotein particle (snRNP)

Genes assigned to this bin (3):
- Sspon.02G0008480-1A
- Sspon.02G0048620-1C
- Sspon.02G0048620-2D
